Methylglyoxal degradation in Paxillus rubicundulus Ve08.2h10

Class: Secondary metabolite metabolism. Proteins placed by automatic annotation (unreviewed entries).

Sub-pathway: (R)-lactate from methylglyoxal
Step 1 of 2: lactoylglutathione lyase (EC 4.4.1.5). Genes: PAXRUDRAFT_829834 (A0A0D0DUB4)
  (R)-S-lactoylglutathione = methylglyoxal + glutathione [RHEA:19069]
Step 2 of 2: hydroxyacylglutathione hydrolase (EC 3.1.2.6). Genes: PAXRUDRAFT_129325 (A0A0D0E6K8)
  an S-(2-hydroxyacyl)glutathione + H2O = a 2-hydroxy carboxylate + glutathione + H(+) [RHEA:21864]
